Pathway: Streptomycin biosynthesis - Prevotella melaninogenica
KEGG pathway pmz00521
Organism: Prevotella melaninogenica (Prokaryotes > Bacteria > Bacteroidota > Prevotella)
The steps and any description are KEGG's general ones. This genome's genes are matched to them by orthology.
Class: Metabolism > Biosynthesis of other secondary metabolites

Streptomycin is an aminocyclitol-aminoglycoside antibiotic produced by Streptomyces griseus. Streptomycin consists of aminocyclitol (streptidine), 6-deoxyhexose (streptose), and N-methyl-L-glucosamine moieties, which are formed by independent biosynthetic pathways. All of the moieties are derived from D-glucose. The streptidine moiety is synthesized via myo-inositol, which is then oxidized at C-1 and transaminated to give scyllo-inosamine. After phosphorylation, the compound is transamidinated by arginine. The same procedure is repeated at the C-3 position. The streptose moiety is made from D-glucose via a dTDP-glucose pathway. The exact biosynthetic route for the N-methyl-L-glucosamine moiety is unknown, though the biosynthetic gene cluster have been proposed.

dTDP-L-Rha biosynthesis, Glc-1P => dTDP-L-Rha (module M00793, complete in this genome)
Step 1: D-Glucose 1-phosphate => dTDP-glucose. dTTP + D-Glucose 1-phosphate <=> Diphosphate + dTDP-glucose (R02328, EC 2.7.7.24). Catalysed by glucose-1-phosphate thymidylyltransferase: rfbA (HMPREF0659_A5611).
Step 2: dTDP-glucose => dTDP-4-oxo-6-deoxy-D-glucose. dTDP-glucose <=> dTDP-4-oxo-6-deoxy-D-glucose + H2O (R06513, EC 4.2.1.46). Catalysed by dTDP-glucose 4,6-dehydratase: rfbB (HMPREF0659_A6853).
Step 3: dTDP-4-oxo-6-deoxy-D-glucose <=> dTDP-4-dehydro-beta-L-rhamnose (R06514, EC 5.1.3.13). Catalysed by dTDP-4-dehydrorhamnose 3,5-epimerase: rfbC (HMPREF0659_A6653).
Step 4: dTDP-4-dehydro-beta-L-rhamnose => dTDP-L-rhamnose. dTDP-L-rhamnose + NADP+ <=> dTDP-4-dehydro-beta-L-rhamnose + NADPH + H+ (R02777, EC 1.1.1.133). Catalysed by dTDP-4-dehydrorhamnose reductase: rfbD (HMPREF0659_A5919).

Further reactions
  D-Glucose 1-phosphate <=> D-Glucose 6-phosphate (R08639, EC 5.4.2.2). Catalysed by phosphoglucomutase: HMPREF0659_A6890.
  D-Glucose 6-phosphate <=> 1D-myo-Inositol 3-phosphate (R07324, EC 5.5.1.4). Catalysed by myo-inositol-1-phosphate synthase: HMPREF0659_A6914.
  D-Glucose => D-Glucose 6-phosphate. ATP + D-Glucose <=> ADP + D-Glucose 6-phosphate (R00299, EC 2.7.1.2). Catalysed by glucokinase: HMPREF0659_A5916.

Modules complete in this genome
  dTDP-L-Rha biosynthesis, Glc-1P => dTDP-L-Rha (M00793)
